Egf
Organism: Mus musculus (translated from human by orthology)
Modification: phosphorylation
Evidence: text mining, prediction, high-throughput screens or automatic expansion of pathway diagrams; not curated as such by hand; the effect may be indirect
Protein name: Pro-epidermal growth factor

Proteins and sites reported downstream:
AI597479: Ser189 [BEL-Large-Corpus; PMID 17081983]; Ser193 [BEL-Large-Corpus; PMID 17081983]
Aatf: Ser93 [BEL-Large-Corpus; PMID 17081983]; Ser287 [BEL-Large-Corpus; PMID 17081983]; Ser288 [BEL-Large-Corpus; PMID 17081983]
Abcc3: Ser906 [BEL-Large-Corpus; PMID 17081983]
Acaca: Ser23 [BEL-Large-Corpus; PMID 17081983]; Ser25 [BEL-Large-Corpus; PMID 17081983]
Actn4: Tyr4 [REACH, Sparser; PMID 23466492]
Adam17: Thr735 [REACH, Sparser; PMID 20184396, 25171914, 34182543]; Ser822 [Sparser; PMID 25171914, 34182543]
Agfg1: Thr177 [BEL-Large-Corpus; PMID 17081983]; Ser181 [BEL-Large-Corpus; PMID 17081983]
Akap12: Ser890 [BEL-Large-Corpus; PMID 17081983]
Akap13: Ser1526 [BEL-Large-Corpus; PMID 17081983]; Ser1561 [BEL-Large-Corpus; PMID 17081983]; Ser1583 [BEL-Large-Corpus; PMID 17081983]
Akt1: Ser473 [BEL-Large-Corpus, REACH, Sparser; PMID 10908564, 17825284, 18579759]
Alkbh5: Ser364 [BEL-Large-Corpus; PMID 17081983]
Anxa1: Tyr21 [BEL-Large-Corpus; PMID 17081983]
Ar: Ser217 [Sparser; PMID 21820033]; Ser630 [Sparser; PMID 21820033]; Ser794 [Sparser; PMID 21820033]
Arfgap3: Ser143 [BEL-Large-Corpus; PMID 17081983]
Arhgap29: Ser920 [BEL-Large-Corpus; PMID 17081983]
Aspscr1: Thr278 [BEL-Large-Corpus; PMID 17081983]
Atad5: Ser664 [BEL-Large-Corpus; PMID 17081983]; Thr666 [BEL-Large-Corpus; PMID 17081983]
Atf1: Ser63 [Sparser; PMID 18794154]
Atf2: Thr51 [BEL-Large-Corpus; PMID 17081983]; Thr53 [BEL-Large-Corpus; PMID 17081983]; Thr73 [BEL-Large-Corpus; PMID 17081983]; Ser94 [BEL-Large-Corpus; PMID 17081983]
Atf7: Thr51 [BEL-Large-Corpus; PMID 17081983]; Thr53 [BEL-Large-Corpus; PMID 17081983]
Babam1: Ser8 [BEL-Large-Corpus; PMID 17081983]
Bad: Ser112 [REACH, Sparser; PMID 17149703, 20179209, 24339759]; Ser155 [REACH; PMID 20179209]
Baz2a: Ser1383 [BEL-Large-Corpus; PMID 17081983]
Bcar1: Tyr132 [REACH, Sparser; PMID 22710723, 27240404]; Tyr414 [REACH; PMID 23109808, 33730447]
Bckdk: Tyr246 [REACH; PMID 32238881]
Bclaf1: Ser494 [BEL-Large-Corpus; PMID 17081983]
Bet1: Ser50 [BEL-Large-Corpus; PMID 17081983]
Bmx: Tyr40 [BEL-Large-Corpus; PMID 17823122]
Brf1: Ser552 [BEL-Large-Corpus; PMID 17081983]
Bsg: Ser247 [BEL-Large-Corpus; PMID 17081983]
Bud13: Ser297 [BEL-Large-Corpus; PMID 17081983]
Ca10: Thr299 [BEL-Large-Corpus; PMID 17081983]
Cad: Ser1920 [BEL-Large-Corpus; PMID 17081983]
Caly: Tyr152 [BEL-Large-Corpus; PMID 17081983]
Ccdc18: Ser1069 [BEL-Large-Corpus; PMID 17081983]
Ccnh: Thr315 [BEL-Large-Corpus; PMID 17081983]
Cdc42: Tyr64 [REACH, Sparser]
Cdc42ep3: Ser100 [BEL-Large-Corpus; PMID 17081983]
Cdca5: Ser78 [BEL-Large-Corpus; PMID 17081983]
Cdk12: Ser333 [BEL-Large-Corpus; PMID 17081983]; Ser337 [BEL-Large-Corpus; PMID 17081983]; Ser340 [BEL-Large-Corpus; PMID 17081983]; Ser392 [BEL-Large-Corpus; PMID 17081983]; Ser393 [BEL-Large-Corpus; PMID 17081983]; Thr1242 [BEL-Large-Corpus; PMID 17081983]
Cdk2: Tyr15 [Sparser; PMID 27485204]
Cdk5rap2: Ser1243 [BEL-Large-Corpus; PMID 17081983]
Cdk9: Thr330 [BEL-Large-Corpus; PMID 17081983]; Thr333 [BEL-Large-Corpus; PMID 17081983]; Ser334 [BEL-Large-Corpus; PMID 17081983]
Cep350: Ser2450 [BEL-Large-Corpus; PMID 17081983]
Cfl2: Ser3 [BEL-Large-Corpus; PMID 17081983]
Chek1: Ser280 [REACH; PMID 31881805]
Clasp1: Ser558 [BEL-Large-Corpus; PMID 17081983]
Clint1: Ser235 [BEL-Large-Corpus; PMID 17081983]; Ser240 [BEL-Large-Corpus; PMID 17081983]; Ser242 [BEL-Large-Corpus; PMID 17081983]
Clk1: Ser137 [BEL-Large-Corpus; PMID 17081983]; Ser139 [BEL-Large-Corpus; PMID 17081983]
Cpsf2: Tyr395 [BEL-Large-Corpus; PMID 17081983]
Crk: Tyr221 [BEL-Large-Corpus, Sparser; PMID 17081983, 26473374, 32321766]; Tyr251 [REACH, Sparser; PMID 21602891, 26473374]
Crtc3: Ser391 [BEL-Large-Corpus; PMID 17081983]; Thr394 [BEL-Large-Corpus; PMID 17081983]; Ser396 [BEL-Large-Corpus; PMID 17081983]
Ctcf: Ser609 [BEL-Large-Corpus; PMID 17081983]
Ctdspl2: Tyr27 [BEL-Large-Corpus; PMID 17081983]; Ser51 [BEL-Large-Corpus; PMID 17081983]
Ctnna1: Ser641 [Sparser; PMID 19941816]
Ctnnb1: Tyr142 [Sparser; PMID 25130271]; Tyr333 [REACH; PMID 23070542, 23178880]; Ser552 [REACH; PMID 19158508, 21303971]; Tyr654 [REACH, Sparser; PMID 25747274, 28821617, 29471565, 32848211]; Ser675 [REACH, Sparser; PMID 21303971, 29764501]
Ctnnd1: Tyr228 [REACH, Sparser; PMID 14996911]
Cttn: Ser405 [REACH; PMID 21886807]; Ser417 [BEL-Large-Corpus; PMID 17081983]; Ser418 [BEL-Large-Corpus; PMID 17081983]; Tyr421 [REACH; PMID 23552693, 27824079]
Ddi2: Ser194 [BEL-Large-Corpus; PMID 17081983]
Dgcr2: Ser379 [BEL-Large-Corpus; PMID 17081983]
Dusp6: Ser197 [Sparser; PMID 31151270]
Eef1g: Thr43 [BEL-Large-Corpus; PMID 17081983]
Eef2: Thr57 [BEL-Large-Corpus; PMID 17081983]
Efhd2: Tyr83 [Sparser; PMID 27515255]
Efnb1: Tyr316 [REACH; PMID 23811940]
Egfr: Thr695 [REACH; PMID 18762250]; Tyr871 [REACH, Sparser; PMID 14568001, 15708576, 16843263, 19129184, 19766894, 20953304, 23262208, 23349873, 24582885, 25003232, 25321192, 26006730, 27495374, 27564112, 30120256, 31178865, 31952541, 34025398]; Tyr980 [REACH; PMID 16729043]; Ser993 [BEL-Large-Corpus; PMID 17081983]; Ser997 [BEL-Large-Corpus; PMID 17081983]; Tyr1000 [REACH; PMID 16729043]; Tyr1018 [BEL-Large-Corpus, REACH, Sparser; PMID 17563729, 17575160, 18253097, 19129184, 19895983, 21107857, 21649524, 22260327, 22388103, 23185569, 23613900, 26489763, 26821125, 27463710]; Ser1041 [BEL-Large-Corpus; PMID 17081983]; Tyr1069 [BEL-Large-Corpus, REACH, Sparser; PMID 15958209, 17971399, 19129184, 19135477, 19895983, 20813200, 21532939, 21722395, 22216880, 22231447, 22260327, 22745586, 23027125, 24244711, 25301722, 27462018]; Ser1070 [Sparser; PMID 11116185]; Ser1071 [Sparser; PMID 11116185]; Tyr1092 [REACH, Sparser; PMID 11728421, 14568001, 15453638, 16843263, 19166869, 19766894, 19895983, 21311755, 21649524, 21722395, 21858221, 22439932, 23027125, 23262208, 23527104, 23613900, 23912460, 23950932, 23951353, 24709886, 24967966, 25003232, 25174397, 25321192, 26246598, 26568478, 26942872, 27387652, 27564112, 28129778, 29617357, 30197274, 30644388, 31952541, 32217102, 33096942, 33202923, 34991250]; Tyr1110 [BEL-Large-Corpus, REACH; PMID 12771140, 17081983, 19129184, 19531623, 21303971, 26921391]; Tyr1138 [BEL-Large-Corpus; PMID 17081983]; Ser1166 [REACH; PMID 22703031, 26456120]; Tyr1172 [BEL-Large-Corpus, REACH, Sparser; PMID 17081983, 24096486, 25860930]; Tyr1197 [BEL-Large-Corpus, REACH, Sparser; PMID 17081983, 17575160, 18320059, 19129184, 19168569, 21303971, 24273605, 25158675, 26079946, 31178865, 32540611, 33788613, 34748042]
Eif4ebp1: Ser64 [BEL-Large-Corpus; PMID 17081983]; Ser82 [BEL-Large-Corpus; PMID 17081983]; Thr84 [BEL-Large-Corpus; PMID 17081983]; Ser100 [BEL-Large-Corpus; PMID 17081983]
Elk1: Ser384 [REACH, Sparser; PMID 23114923, 9367995]
Emd: Ser59 [BEL-Large-Corpus; PMID 17081983]; Ser88 [BEL-Large-Corpus; PMID 17081983]
Eml4: Ser134 [BEL-Large-Corpus; PMID 17081983]; Ser138 [BEL-Large-Corpus; PMID 17081983]
Ep300: Ser1833 [REACH, Sparser; PMID 33164305]
Epha2: Tyr589 [BEL-Large-Corpus, REACH; PMID 15951569, 35124461]; Tyr595 [BEL-Large-Corpus; PMID 15951569]; Ser898 [Sparser; PMID 33196021, 35124461]; Tyr931 [BEL-Large-Corpus; PMID 15951569]
Eps15: Ser798 [Sparser; PMID 24269888]; Tyr850 [Sparser; PMID 25728925]
Erbb2: Tyr878 [Sparser; PMID 15748904]; Tyr1113 [Sparser; PMID 34025398]
Ercc5: Ser156 [BEL-Large-Corpus; PMID 17081983]; Ser157 [BEL-Large-Corpus; PMID 17081983]
Erf: Ser187 [BEL-Large-Corpus; PMID 17081983]; Ser534 [BEL-Large-Corpus; PMID 17081983]
Esr1: Ser122 [BEL-Large-Corpus, REACH, RLIMS-P, Sparser; PMID 12118371, 14764652, 19470835, 25062775, 27564112, 29373839, 30208932, 7491495]; Ser171 [REACH; PMID 16168121]
Ets2: Thr72 [Sparser; PMID 31754329]
Ezr: Tyr146 [REACH, Sparser; PMID 26936397, 28603065, 8687495]; Tyr354 [Sparser; PMID 26936397]
Fam174c: Ser93 [BEL-Large-Corpus; PMID 17081983]
Flii: Ser436 [BEL-Large-Corpus; PMID 17081983]
Fntb: Thr8 [BEL-Large-Corpus; PMID 17081983]
Fos: Ser133 [REACH; PMID 10411321]
Fosl2: Ser308 [BEL-Large-Corpus; PMID 17081983]; Ser320 [BEL-Large-Corpus; PMID 17081983]
Foxo3: Thr32 [RLIMS-P, Sparser; PMID 21639915]
Fxr1: Ser403 [BEL-Large-Corpus; PMID 17081983]
G3bp2: Tyr175 [BEL-Large-Corpus; PMID 17081983]
Gab1: Tyr307 [REACH; PMID 24662916, 26246598]; Tyr628 [REACH, Sparser; PMID 19401591, 24662916, 26246598]
Gfod2: Ser100 [BEL-Large-Corpus; PMID 17081983]
Gigyf2: Ser159 [BEL-Large-Corpus; PMID 17081983]
Gja1: Ser255 [REACH; PMID 29600160]; Tyr265 [REACH; PMID 31550517]; Ser279 [REACH; PMID 28769766]
Gnl1: Ser51 [BEL-Large-Corpus; PMID 17081983]
Golga5: Ser116 [BEL-Large-Corpus; PMID 17081983]
Gorasp2: Thr222 [BEL-Large-Corpus; PMID 17081983]; Thr225 [BEL-Large-Corpus; PMID 17081983]
Gpn1: Thr340 [BEL-Large-Corpus; PMID 17081983]
Grb2: Tyr160 [BEL-Large-Corpus; PMID 17081983]; Tyr209 [BEL-Large-Corpus; PMID 17081983]
Grin2b: Tyr1472 [REACH, Sparser; PMID 26204818]
Grk2: Ser670 [Sparser; PMID 31432234, 33806062]
Gsk3a: Ser21 [REACH, Sparser; PMID 10561508, 19401591]; Ser65 [REACH; PMID 19401591]
Gsk3b: Ser9 [REACH, Sparser; PMID 19401591, 26739349]; Ser66 [REACH; PMID 19401591]
Gtf3c1: Ser1063 [BEL-Large-Corpus; PMID 17081983]; Ser1068 [BEL-Large-Corpus; PMID 17081983]
Gtpbp1: Ser12 [BEL-Large-Corpus; PMID 17081983]
H2ax: Ser140 [RLIMS-P, Sparser; PMID 21224359]
H4c1; H4c2; H4c3; H4c4; H4c6; H4c8; H4c9; H4c11; H4c12; Hist1h4m; H4c14; H4c16: Tyr73 [Sparser; PMID 25073158]
Hdgfl2: Ser450 [BEL-Large-Corpus; PMID 17081983]; Ser454 [BEL-Large-Corpus; PMID 17081983]; Ser459 [BEL-Large-Corpus; PMID 17081983]
Hectd1: Ser357 [BEL-Large-Corpus; PMID 17081983]; Ser1392 [BEL-Large-Corpus; PMID 17081983]
Herc2: Ser2929 [BEL-Large-Corpus; PMID 17081983]
Hgs: Tyr329 [BEL-Large-Corpus, REACH; PMID 12953068, 22800866]; Tyr334 [BEL-Large-Corpus; PMID 12953068]
Hnrnpd: Ser82 [BEL-Large-Corpus; PMID 17081983]
Hsp90ab1: Ser261 [BEL-Large-Corpus; PMID 17081983]
Hspb1: Ser15 [BEL-Large-Corpus; PMID 17081983]; Ser87 [BEL-Large-Corpus; PMID 17081983]; Ser90 [BEL-Large-Corpus; PMID 17081983]
Igf2r: Thr2407 [BEL-Large-Corpus; PMID 17081983]
Ikbkb: Ser177 [Sparser; PMID 23123196]
Il6st: Ser665 [BEL-Large-Corpus; PMID 17081983]
Ipo7: Tyr876 [BEL-Large-Corpus; PMID 17081983]; Thr898 [BEL-Large-Corpus; PMID 17081983]
Irs1: Ser302 [REACH; PMID 22227580]; Tyr608 [REACH; PMID 25886138]; Tyr891 [REACH; PMID 25886138]
Irs2: Ser968 [BEL-Large-Corpus; PMID 17081983]; Ser1165 [BEL-Large-Corpus; PMID 17081983]
Iws1: Ser159 [BEL-Large-Corpus; PMID 17081983]; Ser235 [BEL-Large-Corpus; PMID 17081983]; Ser237 [BEL-Large-Corpus; PMID 17081983]
Jpt1: Ser87 [BEL-Large-Corpus; PMID 17081983]; Ser88 [BEL-Large-Corpus; PMID 17081983]
Jun: Ser63 [REACH, Sparser; PMID 11401472, 12646240, 19118012, 31766464]; Ser73 [REACH, Sparser; PMID 19118012]
Kank2: Ser19 [BEL-Large-Corpus; PMID 17081983]
Kctd12: Ser189 [BEL-Large-Corpus; PMID 17081983]
Kdm3b: Ser799 [BEL-Large-Corpus; PMID 17081983]
Khdrbs1: Ser20 [BEL-Large-Corpus; PMID 17081983]
Khnyn: Ser349 [BEL-Large-Corpus; PMID 17081983]; Ser355 [BEL-Large-Corpus; PMID 17081983]
Krt13: Ser426 [BEL-Large-Corpus; PMID 17081983]; Ser427 [BEL-Large-Corpus; PMID 17081983]
Larp1: Ser531 [BEL-Large-Corpus; PMID 17081983]
Limch1: Thr300 [BEL-Large-Corpus; PMID 17081983]
Lpp: Ser117 [BEL-Large-Corpus; PMID 17081983]
Lrch4: Ser183 [BEL-Large-Corpus; PMID 17081983]
Lsm14a: Ser2 [BEL-Large-Corpus; PMID 17081983]
Map1s: Ser660 [BEL-Large-Corpus; PMID 17081983]
Map2k2: Ser23 [BEL-Large-Corpus; PMID 17081983]
Mapk1: Thr183 [BEL-Large-Corpus; PMID 17081983]; Tyr185 [BEL-Large-Corpus; PMID 17081983]
Mapk14: Tyr182 [BEL-Large-Corpus; PMID 17081983]
Mapk3: Thr203 [BEL-Large-Corpus; PMID 15531749, 16024629, 17081983]; Tyr205 [BEL-Large-Corpus; PMID 17081983]
Marcks: Ser124 [BEL-Large-Corpus; PMID 17081983]; Ser127 [BEL-Large-Corpus; PMID 17081983]
Matr3: Ser206 [BEL-Large-Corpus; PMID 17081983]
Mcm2: Thr39 [BEL-Large-Corpus; PMID 17081983]; Tyr137 [BEL-Large-Corpus; PMID 17081983]
Mcm3: Ser668 [BEL-Large-Corpus; PMID 17081983]; Ser672 [BEL-Large-Corpus; PMID 17081983]
Mcm7: Tyr600 [REACH; PMID 23764002]
Mepce: Ser154 [BEL-Large-Corpus; PMID 17081983]; Ser181 [BEL-Large-Corpus; PMID 17081983]
Met: Ser988 [BEL-Large-Corpus; PMID 17081983]; Tyr1001 [REACH; PMID 20178463]; Tyr1228 [REACH; PMID 20178463]; Tyr1232 [REACH; PMID 20178463]; Tyr1233 [REACH; PMID 20178463]
Mff: Thr112 [BEL-Large-Corpus; PMID 17081983]
Miip: Ser307 [Sparser; PMID 29038521]
Mprip: Ser289 [BEL-Large-Corpus; PMID 17081983]; Thr295 [BEL-Large-Corpus; PMID 17081983]
Mre11: Ser604 [BEL-Large-Corpus; PMID 17081983]
Mrtfa: Ser41 [BEL-Large-Corpus; PMID 17081983]
Mtdh: Ser297 [BEL-Large-Corpus; PMID 17081983]
Mtor: Ser2159 [REACH, Sparser; PMID 34245780]; Ser2448 [REACH, Sparser; PMID 24273605, 33669811]; Ser2481 [Sparser; PMID 29212252]
Myo10: Ser961 [BEL-Large-Corpus; PMID 17081983]; Ser964 [BEL-Large-Corpus; PMID 17081983]
Myo9b: Ser1245 [BEL-Large-Corpus; PMID 17081983]; Ser1256 [BEL-Large-Corpus; PMID 17081983]
Nab2: Ser162 [BEL-Large-Corpus; PMID 17081983]
Ncapd2: Ser1362 [BEL-Large-Corpus; PMID 17081983]
Nck1: Ser85 [BEL-Large-Corpus; PMID 17081983]; Ser91 [BEL-Large-Corpus; PMID 17081983]
Ndrg1: Thr328 [BEL-Large-Corpus; PMID 17081983]; Ser332 [BEL-Large-Corpus; PMID 17081983]
Nelfe: Ser115 [BEL-Large-Corpus; PMID 17081983]
Nfkbia: Ser32 [Sparser; PMID 26253302]; Tyr42 [Sparser; PMID 25215581]
Nhsl3: Ser838 [BEL-Large-Corpus; PMID 17081983]; Ser859 [BEL-Large-Corpus; PMID 17081983]
Niban2: Tyr593 [REACH; PMID 27111472]; Ser628 [BEL-Large-Corpus; PMID 17081983]
Nos1: Ser847 [Sparser; PMID 23624076]
Nos3: Ser1176 [REACH, Sparser; PMID 21748771]; Ser1178 [REACH; PMID 12801607]
Nr4a1: Thr145 [REACH; PMID 25446259]
Pabpn1: Ser91 [BEL-Large-Corpus; PMID 17081983]
Paf1: Ser439 [BEL-Large-Corpus; PMID 17081983]
Pafah1b2: Ser6 [BEL-Large-Corpus; PMID 17081983]
Pak1: Ser144 [Sparser; PMID 23885116]; Ser223 [Sparser; PMID 23885116]; Thr423 [REACH; PMID 26547035]
Pak2: Thr402 [Sparser; PMID 25979836]
Palm: Thr141 [BEL-Large-Corpus; PMID 17081983]; Thr145 [BEL-Large-Corpus; PMID 17081983]
Palmd: Tyr261 [BEL-Large-Corpus; PMID 17081983]; Thr270 [BEL-Large-Corpus; PMID 17081983]
Pcm1: Ser110 [BEL-Large-Corpus; PMID 17081983]; Ser168 [BEL-Large-Corpus; PMID 17081983]
Pcna: Tyr250 [BEL-Large-Corpus, REACH, Sparser; PMID 17081983, 24655521]
Pdpk1: Ser244 [Sparser; PMID 25321192]
Pea15: Ser116 [BEL-Large-Corpus, Sparser; PMID 17081983, 25725291]
Pgk1: Ser203 [Sparser; PMID 26942675]
Pgm1: Ser117 [BEL-Large-Corpus; PMID 17081983]
Pgr: Ser294 [REACH, Sparser; PMID 17173941, 19357196, 19549591, 32209723]; Ser345 [REACH; PMID 19357196, 19549591]
Phf6: Ser145 [BEL-Large-Corpus; PMID 17081983]
Pi4kb: Ser511 [BEL-Large-Corpus; PMID 17081983]
Pin1: Ser16 [Sparser; PMID 21400615]
Pitx1: Ser50 [BEL-Large-Corpus; PMID 17081983]; Ser51 [BEL-Large-Corpus; PMID 17081983]
Pkm: Ser37 [REACH, Sparser; PMID 27485204, 29468140, 33324209]
Pkn2: Ser582 [BEL-Large-Corpus; PMID 17081983]
Plcg1: Tyr783 [REACH, Sparser; PMID 16038803, 16525023, 23613900]; Ser1248 [REACH; PMID 12123716]; Tyr1253 [BEL-Large-Corpus; PMID 17081983]
Pml: Ser45 [REACH; PMID 23316480]; Ser47 [REACH; PMID 23316480]; Ser404 [REACH; PMID 23293771]; Ser515 [REACH; PMID 23293771]
Polh: Ser379 [BEL-Large-Corpus; PMID 17081983]
Polr1f: Ser325 [BEL-Large-Corpus; PMID 17081983]
Ppfibp1: Thr39 [BEL-Large-Corpus; PMID 17081983]; Ser40 [BEL-Large-Corpus; PMID 17081983]
Prkcd: Tyr311 [Sparser; PMID 19591825]
Prkd1: Ser744 [REACH; PMID 25000413]; Ser748 [REACH; PMID 25000413]
Prrc2a: Ser1108 [BEL-Large-Corpus; PMID 17081983]; Thr1110 [BEL-Large-Corpus; PMID 17081983]
Psip1: Thr140 [BEL-Large-Corpus; PMID 17081983]
Ptbp1: Ser140 [BEL-Large-Corpus; PMID 17081983]
Ptk2: Tyr397 [REACH, Sparser; PMID 22766276, 23109808, 33050232]; Tyr428 [REACH, Sparser; PMID 22766276, 23109808, 33050232]; Ser910 [REACH, Sparser; PMID 12692126, 17240116, 17336041]; Ser913 [REACH, Sparser; PMID 12692126, 17240116, 17336041]; Tyr925 [REACH; PMID 17478078, 20159552, 22974528]; Ser941 [REACH, Sparser; PMID 12692126, 17240116, 17336041]; Tyr956 [REACH; PMID 17478078, 20159552, 22974528]
Ptk2b: Tyr402 [REACH, Sparser; PMID 26084289, 29920512]
Ptpn1: Tyr66 [Sparser; PMID 32098194]
Pxn: Tyr31 [REACH, Sparser; PMID 18713649]; Tyr118 [REACH, Sparser; PMID 18713649, 27941878]
Rab7a: Tyr183 [Sparser; PMID 32842549]
Rack1: Tyr52 [REACH; PMID 23652203]
Raf1: Ser294 [BEL-Large-Corpus; PMID 17081983]; Ser301 [BEL-Large-Corpus; PMID 17081983]; Ser338 [REACH, Sparser; PMID 10712905, 11316611, 18465753, 27104980]
Rbm14: Ser618 [BEL-Large-Corpus; PMID 17081983]
Rdh12: Ser104 [BEL-Large-Corpus; PMID 17081983]
Reps1: Ser708 [REACH; PMID 33407999]
Rhoa: Ser88 [REACH; PMID 26816343]; Thr100 [REACH; PMID 26816343]
Rictor: Ser21 [BEL-Large-Corpus; PMID 17081983]
Riok2: Ser337 [BEL-Large-Corpus; PMID 17081983]
Rmc1: Thr233 [BEL-Large-Corpus; PMID 17081983]; Ser234 [BEL-Large-Corpus; PMID 17081983]
Rock2: Ser1362 [BEL-Large-Corpus; PMID 17081983]
Rpp30: Ser251 [BEL-Large-Corpus; PMID 17081983]
Rprd2: Ser1117 [BEL-Large-Corpus; PMID 17081983]
Rps13: Tyr128 [BEL-Large-Corpus; PMID 17081983]
Rps6: Ser235 [BEL-Large-Corpus; PMID 17081983]; Ser236 [BEL-Large-Corpus; PMID 17081983]; Ser240 [BEL-Large-Corpus; PMID 17081983]
Rps6ka1: Thr348 [BEL-Large-Corpus; PMID 17081983]
Rsf1: Ser608 [BEL-Large-Corpus; PMID 17081983]
Rtn4: Ser105 [BEL-Large-Corpus; PMID 17081983]; Ser107 [BEL-Large-Corpus; PMID 17081983]
Scrib: Ser1209 [BEL-Large-Corpus; PMID 17081983]; Ser1211 [BEL-Large-Corpus; PMID 17081983]; Ser1331 [BEL-Large-Corpus; PMID 17081983]
Serbp1: Ser247 [BEL-Large-Corpus; PMID 17081983]
Serinc1: Ser361 [BEL-Large-Corpus; PMID 17081983]
Sf3b2: Ser285 [BEL-Large-Corpus; PMID 17081983]; Ser286 [BEL-Large-Corpus; PMID 17081983]; Ser290 [BEL-Large-Corpus; PMID 17081983]; Thr294 [BEL-Large-Corpus; PMID 17081983]
Shcbp1: Ser273 [Sparser; PMID 33990570]
Sipa1: Ser72 [BEL-Large-Corpus; PMID 17081983]
Skp2: Ser256 [Sparser; PMID 30413706]
Slk: Ser189 [BEL-Large-Corpus; PMID 17081983]
Smad2: Ser240 [BEL-Large-Corpus; PMID 11792802]
Smad3: Thr179 [REACH; PMID 27746021]
Smap: Ser136 [BEL-Large-Corpus; PMID 17081983]; Ser138 [BEL-Large-Corpus; PMID 17081983]; Ser140 [BEL-Large-Corpus; PMID 17081983]
Smarcad1: Ser210 [BEL-Large-Corpus; PMID 17081983]; Ser211 [BEL-Large-Corpus; PMID 17081983]; Ser212 [BEL-Large-Corpus; PMID 17081983]; Ser213 [BEL-Large-Corpus; PMID 17081983]
Sntb2: Ser211 [BEL-Large-Corpus; PMID 17081983]
Son: Ser1697 [BEL-Large-Corpus; PMID 17081983]; Ser1723 [BEL-Large-Corpus; PMID 17081983]
Sorbs3: Thr563 [BEL-Large-Corpus; PMID 17081983]
Spen: Ser773 [BEL-Large-Corpus; PMID 17081983]; Ser1283 [BEL-Large-Corpus; PMID 17081983]; Ser1875 [BEL-Large-Corpus; PMID 17081983]
Sptbn2: Thr2171 [BEL-Large-Corpus; PMID 17081983]
Sqstm1: Ser345 [BEL-Large-Corpus; PMID 17081983]
Src: Tyr418 [REACH, Sparser; PMID 15845350, 19481075, 21062671, 23349873, 24662916, 26446840, 27462789, 32098194, 34748042]; Tyr424 [REACH, Sparser; PMID 15845350, 19481075, 21062671, 23349873, 24662916, 26446840, 27462789, 32098194, 34748042]
Srpk2: Ser489 [BEL-Large-Corpus; PMID 17081983]; Ser490 [BEL-Large-Corpus; PMID 17081983]
Srrm4: Tyr455 [BEL-Large-Corpus; PMID 17081983]; Ser456 [BEL-Large-Corpus; PMID 17081983]
Srsf11: Ser200 [BEL-Large-Corpus; PMID 17081983]
Stat1: Tyr701 [BEL-Large-Corpus, REACH, Sparser; PMID 19168569, 22162832]; Ser727 [REACH, Sparser; PMID 22162832, 28542650, 31717492]
Stat3: Tyr704 [REACH, Sparser; PMID 12842895, 15173005, 24743778, 27457246, 31900385, 32051269, 32517717]; Tyr705 [REACH, Sparser; PMID 12842895, 15173005, 24743778, 27457246, 31900385, 32051269, 32517717]; Ser727 [REACH, Sparser; PMID 25584415, 27110918, 28542650]
Stat5b: Tyr699 [REACH; PMID 11751923, 12767047, 19630967]; Tyr742 [BEL-Large-Corpus; PMID 12429742]
Stim1: Ser575 [REACH; PMID 25447552]; Ser608 [REACH; PMID 25447552]
Stk11: Ser431 [REACH, Sparser; PMID 19274086]
Stmn1: Ser16 [BEL-Large-Corpus; PMID 17081983]; Ser25 [BEL-Large-Corpus; PMID 17081983]
Strip1: Tyr62 [BEL-Large-Corpus; PMID 17081983]
Tab1: Ser423 [Sparser; PMID 19393267]; Thr431 [Sparser; PMID 19393267]
Taf7: Ser228 [BEL-Large-Corpus; PMID 17081983]
Tas2r120: Ser115 [BEL-Large-Corpus; PMID 17081983]
Thrap3: Ser681 [BEL-Large-Corpus; PMID 17081983]; Ser935 [BEL-Large-Corpus; PMID 17081983]
Tjp2: Ser145 [BEL-Large-Corpus; PMID 17081983]
Tmem104: Ser90 [BEL-Large-Corpus; PMID 17081983]; Ser91 [BEL-Large-Corpus; PMID 17081983]; Ser96 [BEL-Large-Corpus; PMID 17081983]
Tmem230: Tyr19 [BEL-Large-Corpus; PMID 17081983]; Tyr29 [BEL-Large-Corpus; PMID 17081983]
Tnks1bp1: Ser1373 [BEL-Large-Corpus; PMID 17081983]; Ser1375 [BEL-Large-Corpus; PMID 17081983]
Tom1: Ser464 [BEL-Large-Corpus; PMID 17081983]
Tpd52l2: Ser96 [BEL-Large-Corpus; PMID 17081983]; Ser96 [BEL-Large-Corpus; PMID 17081983]
Tpr: Ser2223 [BEL-Large-Corpus; PMID 17081983]
Trim37: Ser772 [BEL-Large-Corpus; PMID 17081983]
Trim47: Ser591 [BEL-Large-Corpus; PMID 17081983]
Tsc2: Ser1805 [BEL-Large-Corpus; PMID 17081983]
Ube2j1: Ser266 [BEL-Large-Corpus; PMID 17081983]; Thr267 [BEL-Large-Corpus; PMID 17081983]; Ser268 [BEL-Large-Corpus; PMID 17081983]
Ubr4: Ser362 [BEL-Large-Corpus; PMID 17081983]
Ubr5: Ser1543 [BEL-Large-Corpus; PMID 17081983]
Vasp: Ser235 [REACH; PMID 23162660]
Wbp2: Tyr192 [REACH; PMID 28724435, 30001383]; Tyr231 [REACH; PMID 28724435, 30001383]
Xk: Ser63 [BEL-Large-Corpus; PMID 17081983]
Ybx1: Ser100 [REACH, Sparser; PMID 21392397, 30126195]
Zdhhc5: Ser338 [BEL-Large-Corpus; PMID 17081983]
Zfp91: Ser85 [BEL-Large-Corpus; PMID 17081983]
Znf503: Ser98 [BEL-Large-Corpus; PMID 17081983]
Znf638: Ser606 [BEL-Large-Corpus; PMID 17081983]